One subsystem of EMBL GEMs Derxia lacustris HL 12, a genome-scale metabolic model of Derxia lacustris HL 12: 7 reactions and 1 gene.
The model file names no subsystems; reactions are grouped by the subsystem or pathway that their identifiers have in BiGG, VMH, KEGG or MetaCyc, so a group may be only a fragment of its pathway.

- O2 + Ethanesulfonate + Flavin mononucleotide reduced → Acetaldehyde + FMN + H+ + H2O + Sulfite in the cytosol. FMN dependent monooxygenase  ethanesulfonate, encoded by WP_085315774.1.
- Methanesulfonate + O2 + Flavin mononucleotide reduced → Formaldehyde + FMN + H+ + H2O + Sulfite in the cytosol. FmnRD dependent monooxygenase  methanesulfonate, encoded by WP_085315774.1.
- O2 + Butanesulfonate + Flavin mononucleotide reduced → Butanal + FMN + H+ + H2O + Sulfite in the cytosol. FMN dependent monooxygenase  butanesulfonate, encoded by WP_085315774.1.
- O2 + Flavin mononucleotide reduced + Hexanesulfonate → FMN + H+ + H2O + Sulfite + Hexanal in the cytosol. FMN dependent monooxygenase  hexanesulfonate, encoded by WP_085315774.1.
- O2 + Taurine + Flavin mononucleotide reduced → FMN + H+ + H2O + Sulfite + Aminoacetaldehyde in the cytosol. FMN dependent monooxygenase  taurine, encoded by WP_085315774.1.
- O2 + Flavin mononucleotide reduced + Sulfoacetate → FMN + Glyoxylate + H+ + H2O + Sulfite in the cytosol. FMN dependent monooxygenase  sulfoacetate, encoded by WP_085315774.1.
- O2 + Flavin mononucleotide reduced + Isethionate → FMN + Glycolaldehyde + H+ + H2O + Sulfite in the cytosol. FMN dependent monooxygenase  isethionate, encoded by WP_085315774.1.

Subsystem: Phosphate and sulfur